A KEGG organism pathway
Organism: Lactiplantibacillus plantarum JDM1 (Prokaryotes > Bacteria > Bacilli > Lactiplantibacillus)
The steps and any description are KEGG's general ones. This genome's genes are matched to them by orthology.

## Reactions
CDP-choline + (FucNAc4N)1 (GalNAc)2 (Glc)1 (Rib-ol)1 (P)1 (PP-Und)1 => (Cho)1 (FucNAc4N)1 (GalNAc)2 (Glc)1 (Rib-ol)1 (P)2 (PP-Und)1. CDP-choline + G13199 <=> CMP + G13200 (R12821, EC 2.7.8.-). Catalysed by lipopolysaccharide cholinephosphotransferase: licD (JDM1_0703).
di-trans,poly-cis-Undecaprenyl diphosphate => di-trans,poly-cis-Undecaprenyl phosphate. di-trans,poly-cis-Undecaprenyl diphosphate + H2O <=> di-trans,poly-cis-Undecaprenyl phosphate + Orthophosphate (R05627, EC 3.6.1.27). Catalysed by undecaprenyl-diphosphatase: uppP (JDM1_2715).
D-Alanine + (DAG)1 (Glc)2 (GlcNAc)1 (Gro)2 (*)1 (P)2 => (Ala)1 (DAG)1 (Glc)2 (GlcNAc)1 (Gro)2 (*)1 (P)2. ATP + D-Alanine + G13185 <=> AMP + Diphosphate + G13186 (R12812, EC 6.1.1.13). Catalysed by D-alanine--poly(phosphoribitol) ligase subunit 1: dltA (JDM1_1687); membrane protein involved in D-alanine export: dltB (JDM1_1686); D-alanine transfer protein: dltD (JDM1_1684); D-alanine--poly(phosphoribitol) ligase subunit 2: dltC2 (JDM1_1176), dltC1 (JDM1_1685).
D-Alanine + (DAG)1 (Gal)2 (Glc)1 (Gro)2 (*)1 (P)2 => (Ala)1 (DAG)1 (Gal)2 (Glc)1 (Gro)2 (*)1 (P)2. ATP + D-Alanine + G13192 <=> AMP + Diphosphate + G13193 (R12904, EC 6.1.1.13). Catalysed by D-alanine--poly(phosphoribitol) ligase subunit 1: dltA; membrane protein involved in D-alanine export: dltB; D-alanine transfer protein: dltD; D-alanine--poly(phosphoribitol) ligase subunit 2: dltC2, dltC1.
UDP-N-acetyl-D-glucosamine + di-trans,poly-cis-Undecaprenyl phosphate => N-Acetyl-alpha-D-glucosaminyl-diphospho-ditrans,octacis-undecaprenol. UDP-N-acetyl-D-glucosamine + di-trans,poly-cis-Undecaprenyl phosphate <=> N-Acetyl-alpha-D-glucosaminyl-diphospho-ditrans,octacis-undecaprenol + UMP (R12859, EC 2.7.8.33). Catalysed by UDP-GlcNAc:undecaprenyl-phosphate/decaprenyl-phosphate GlcNAc-1-phosphate transferase: tagO (JDM1_0603).
N-Acetyl-alpha-D-glucosaminyl-diphospho-ditrans,octacis-undecaprenol + UDP-N-acetyl-D-mannosamine => N-Acetyl-beta-D-mannosaminyl-(1->4)-N-acetyl-alpha-D-glucosaminyl-diphospho-ditrans,octacis-undecaprenol. UDP-N-acetyl-D-mannosamine + N-Acetyl-alpha-D-glucosaminyl-diphospho-ditrans,octacis-undecaprenol <=> N-Acetyl-beta-D-mannosaminyl-(1->4)-N-acetyl-alpha-D-glucosaminyl-diphospho-ditrans,octacis-undecaprenol + UDP (R06129, EC 2.4.1.187). Catalysed by N-acetylglucosaminyldiphosphoundecaprenol N-acetyl-beta-D-mannosaminyltransferase: tagA (JDM1_0461).
PolyGroP-WTA + UDP-D-glucose => alpha-Glycosylated WTA. n UDP-D-glucose + PolyGroP-WTA <=> n UDP + alpha-Glycosylated WTA (R12862, EC 2.4.1.52). Catalysed by poly(glycerol-phosphate) alpha-glucosyltransferase: tagE1 (JDM1_1099), tagE2 (JDM1_1106), tagE3 (JDM1_1107), tagE4 (JDM1_2011), tagE5 (JDM1_2280), tagE6 (JDM1_2282).
D-Alanine + alpha-Glycosylated WTA => (Ala)1 (Glc)1 (GlcNAc)1 (Gro)2 (ManNAc)1 (*)1 (P)2 (PP-Und)1. ATP + D-Alanine + alpha-Glycosylated WTA <=> AMP + Diphosphate + G13180 (R12863, EC 6.1.1.13). Catalysed by D-alanine--poly(phosphoribitol) ligase subunit 1: dltA; membrane protein involved in D-alanine export: dltB; D-alanine transfer protein: dltD; D-alanine--poly(phosphoribitol) ligase subunit 2: dltC2, dltC1.
CDP-ribitol + Und-PP-GlcNAc-ManNAc-GroP-RboP => PolyRboP-WTA. n CDP-ribitol + Und-PP-GlcNAc-ManNAc-GroP-RboP <=> n CMP + PolyRboP-WTA (R12865, EC 2.7.8.47). Catalysed by CDP-ribitol ribitolphosphotransferase / teichoic acid ribitol-phosphate polymerase: tagB2 (JDM1_1532).
D-Alanine + beta-Glycosylated WTA => (Ala)1 (Glc)1 (GlcNAc)1 (Gro)1 (ManNAc)1 (Rib-ol)2 (*)1 (P)3 (PP-Und)1. ATP + D-Alanine + beta-Glycosylated WTA <=> AMP + Diphosphate + G13171 (R12867, EC 6.1.1.13). Catalysed by D-alanine--poly(phosphoribitol) ligase subunit 1: dltA; membrane protein involved in D-alanine export: dltB; D-alanine transfer protein: dltD; D-alanine--poly(phosphoribitol) ligase subunit 2: dltC2, dltC1.
(GlcNAc)1 (Gro)2 (ManNAc)1 (P)2 (PP-Und)1 + CDP-ribitol => (GlcNAc)1 (Gro)2 (ManNAc)1 (Rib-ol)1 (*)1 (P)3 (PP-Und)1. n CDP-ribitol + G13172 <=> n CMP + G13173 (R12869, EC 2.7.8.14). Catalysed by CDP-ribitol ribitolphosphotransferase / teichoic acid ribitol-phosphate polymerase: tagB2.
D-Alanine + alpha-O-GlcNAcylated WTA => (Ala)1 (GlcNAc)2 (Gro)2 (ManNAc)1 (Rib-ol)1 (*)1 (P)3 (PP-Und)1. ATP + D-Alanine + alpha-O-GlcNAcylated WTA <=> AMP + Diphosphate + G13175 (R12871, EC 6.1.1.13). Catalysed by D-alanine--poly(phosphoribitol) ligase subunit 1: dltA; membrane protein involved in D-alanine export: dltB; D-alanine transfer protein: dltD; D-alanine--poly(phosphoribitol) ligase subunit 2: dltC2, dltC1.
D-Alanine + beta-O-GlcNAcylated WTA => (Ala)1 (GlcNAc)2 (Gro)2 (ManNAc)1 (Rib-ol)1 (*)1 (P)3 (PP-Und)1. ATP + D-Alanine + beta-O-GlcNAcylated WTA <=> AMP + Diphosphate + G13177 (R12873, EC 6.1.1.13). Catalysed by D-alanine--poly(phosphoribitol) ligase subunit 1: dltA; membrane protein involved in D-alanine export: dltB; D-alanine transfer protein: dltD; D-alanine--poly(phosphoribitol) ligase subunit 2: dltC2, dltC1.
D-Alanine + (GlcNAc)2 (Gro)2 (ManNAc)1 (Rib-ol)1 (*)1 (P)3 (PP-Und)1 => (Ala)1 (GlcNAc)2 (Gro)2 (ManNAc)1 (Rib-ol)1 (*)1 (P)3 (PP-Und)1. ATP + D-Alanine + G13178 <=> AMP + Diphosphate + G13179 (R12875, EC 6.1.1.13). Catalysed by D-alanine--poly(phosphoribitol) ligase subunit 1: dltA; membrane protein involved in D-alanine export: dltB; D-alanine transfer protein: dltD; D-alanine--poly(phosphoribitol) ligase subunit 2: dltC2, dltC1.
Phosphatidylglycerol + Glc2-DAG => GroP-Glc2DAG. Phosphatidylglycerol + Glc2-DAG <=> 1,2-Diacyl-sn-glycerol + GroP-Glc2DAG (R12900, EC 2.7.8.20). Catalysed by lipoteichoic acid synthase: JDM1_1084, JDM1_2074.
Phosphatidylglycerol + GroP-Glc2DAG => Polyglycerolphosphate lipoteichoic acid. n Phosphatidylglycerol + GroP-Glc2DAG <=> n 1,2-Diacyl-sn-glycerol + Polyglycerolphosphate lipoteichoic acid (R12901). Catalysed by lipoteichoic acid synthase: JDM1_1084, JDM1_2074.
UDP-D-glucose + 1,2-Diacyl-sn-glycerol => alpha-Glc-DAG. UDP-D-glucose + 1,2-Diacyl-sn-glycerol <=> UDP + alpha-Glc-DAG (R12902, EC 2.4.1.337). Catalysed by 1,2-diacylglycerol 3-alpha-glucosyltransferase: JDM1_1078.
UDP-D-galactose + alpha-Glc-DAG => GalGlc-DAG. UDP-D-galactose + alpha-Glc-DAG <=> UDP + GalGlc-DAG (R12903, EC 2.4.1.-). Catalysed by 1,2-diacylglycerol-3-alpha-glucose alpha-1,2-galactosyltransferase: JDM1_1079.
Phosphatidylglycerol + GroP-Gal-Glc-DAG => Polyglycerolphosphate lipoteichoic acid. n Phosphatidylglycerol + GroP-Gal-Glc-DAG <=> n 1,2-Diacyl-sn-glycerol + Polyglycerolphosphate lipoteichoic acid (R12813). Catalysed by lipoteichoic acid synthase: JDM1_1084, JDM1_2074.

## Other genes on the map
JDM1_0256: transcription regulator [K01005; EC 2.7.8.-]
JDM1_0535: transcription regulator [K01005; EC 2.7.8.-]
JDM1_0829: transcription regulator [K01005; EC 2.7.8.-]

This pathway is Teichoic acid biosynthesis - Lactiplantibacillus plantarum JDM1.
KEGG pathway lpj00552
Class: Metabolism > Glycan biosynthesis and metabolism

Teichoic acids (TAs) are a class of cell surface glycopolymers found in the cell wall of Gram-positive bacteria. They are anionic polymers consisting of glycerol phosphate (GroP) or ribitol phosphate (RboP) repeat units linked by phosphodiester bonds. There are two types of teichoic acids: wall teichoic acid (WTA), which is attached to peptidoglycan by a disaccharide linkage unit, and lipoteichoic acid (LTA), which is attached to the plasma membrane by the Glc-DAG anchor. The repat units of both WTA and LTA may further be modified by glycosyl residues and/or D-alanine esters, generating structural variations.
